Homologous recombination - Candidatus Tremblaya princeps PCVAL
KEGG pathway tpq03440
Organism: Candidatus Tremblaya princeps PCVAL (Prokaryotes > Bacteria > Betaproteobacteria > Tremblayella)
Genes are placed on KEGG's reference pathway by orthology. The organism may not use every step.
Only part of this genome's gene assignments is listed here.
Class: Genetic Information Processing > Replication and repair

Homologous recombination (HR) is essential for the accurate repair of DNA double-strand breaks (DSBs), potentially lethal lesions. HR takes place in the late S-G2 phase of the cell cycle and involves the generation of a single-stranded region of DNA, followed by strand invasion, formation of a Holliday junction, DNA synthesis using the intact strand as a template, branch migration and resolution. It is investigated that RecA/Rad51 family proteins play a central role. The breast cancer susceptibility protein Brca2 and the RecQ helicase BLM (Bloom syndrome mutated) are tumor suppressors that maintain genome integrity, at least in part, through HR.

## Genes
- dnaB (TCP_043): replicative DNA helicase [K02314; EC 5.6.2.3]
- dnaE (TCP_025): DNA polymerase III, subunit alpha [K02337; EC 2.7.7.7]
- dnaN (TCP_133): putative DNA polymerase III, beta subunit [K02338; EC 2.7.7.7]
- dnaQ (TCP_035): DNA polymerase III, subunit epsilon [K02342; EC 2.7.7.7]
- dnaX (TCP_075): DNA polymerase III, subunits gamma and tau [K02343; EC 2.7.7.7]
